L-glutamine biosynthesis III

Organism: Chromochloris zofingiensis
Source: CzofingiensisCyc enzyme list, placed on PMN pathways by enzyme name (computationally predicted pathway/genome database)

Identifier: PWY-6549
Synonyms: L-glutamine biosynthesis (nitrogen remobilization from senescing leaves); glutamine biosynthesis (nitrogen remobilization from senescing leaves)
Pathway class: L-glutamine Biosynthesis
Linked pathways: pyruvate -> alanine degradation III
Evidence in the reference record: experimental
References: PMID 20202167

Summary (from the reference record of this pathway):
General Background In plants, the protein levels in seeds influence seed survival in natural settings and help determine the seeds' nutritional value and processing properties when they are grown for human and animal consumption. A large fraction of this protein content may be derived from the remobilization of nitrogen from proteins in senescing leaves [PMID 11244107, 16690166, 17244043]. This nitrogen can be transported in the form of amino acids, prinicipally glutamine, through the phloem. Improving the efficiency of this process could lead to the production of seed-based crops with higher protein levels [PMID 20202167]. One of the enzymes in this pathway, pyruvate, orthodiphosphate dikinase (PPDK), plays a prominent role in photosynthesis in C4 plants such as Zea mays (maize), yet it is also expressed in C3 plants, such as Arabidopsis thaliana col. This pathway may help to explain the physiological function of PPDK in C3 plants [PMID 20202167]. Interestingly, in all plant species studied to date, both a cytosolic and a chloroplastic isoform of the PPDK enzyme are generated from alternative promoters upstream of the same chromosomal locus. Over-expression of the cytosolic form of this enzyme in Arabidopsis during senescence can lead to an increase in seed weight and seed nitrogen content indicating that this form of the enzyme may be important for nitrogen remobilization [PMID 20202167]. About This Pathway Portions of this pathway likely occurs in several subcellular compartments, notably, the cytosol, mitochondria, and chloroplast. The pyruvate that initally feeds into this pathway may be derived from the deamination of some amino acids, such as threonine, glycine, serine, alanine, and cysteine. Starting with pyruvate, after the sequential activities of cytosolic PPDK and PEP carboxylase, the oxaloacetate (OAA) produced can flow into the TCA cycle in the mitochondria where it can be converted to citrate. The citrate may be metabolized in the mitochondria or the cytosol by aconitase. The subsequent transformation of isocitrate into 2-oxoglutarate can be catalyzed by NAD+-dependent isocitrate dehydrogenase in the mitochondria [PMID 16527867] or by NADP+-dependent isocitrate dehydrogenase in the cytosol [PMID 20199623, 20202167]. In the chloroplast, this 2-oxoglutarate carbon skeleton can then be transformed into a nitrogen-transporting amino acid by the activities of glutamate synthase and glutamine synthase. The resulting L-glutamine can then be exported to seeds through the phloem [PMID 20202167].

Reaction steps:
1. pyruvate + phosphate + ATP <=> H+ + phosphoenolpyruvate + AMP + diphosphate (EC 2.7.9.1; PYRUVATEORTHOPHOSPHATE-DIKINASE-RXN)
   enzyme: pyruvate phosphate dikinase, encoded by Cz01g40120
2. phosphoenolpyruvate + hydrogen carbonate => phosphate + oxaloacetate (EC 4.1.1.31; PEPCARBOX-RXN)
   enzyme: phosphoenolpyruvate carboxylase, encoded by UNPLg00263, Cz01g21210
3. acetyl-CoA + H2O + oxaloacetate => citrate + coenzyme A + H+ (EC 2.3.3.3, 2.3.3.16, 2.3.3.1; CITSYN-RXN)
   enzyme: citrate synthase, encoded by Cz02g12210, Cz02g27080
4. citrate <=> cis-aconitate + H2O (EC 4.2.1.3; ACONITATEDEHYDR-RXN)
   enzyme: aconitase, encoded by Cz13g00140
5. cis-aconitate + H2O <=> D-threo-isocitrate (EC 4.2.1.3; ACONITATEHYDR-RXN)
   enzyme: aconitase, encoded by Cz13g00140
6. D-threo-isocitrate + NADP+ <=> 2-oxoglutarate + CO2 + NADPH (EC 1.1.1.42; ISOCITDEH-RXN)
   enzyme: isocitrate dehydrogenase, encoded by Cz11g08120, Cz12g16170, Cz12g16160, Cz11g28180
7. NAD+ + D-threo-isocitrate => 2-oxoglutarate + NADH + CO2 (EC 1.1.1.286, 1.1.1.41; ISOCITRATE-DEHYDROGENASE-NAD+-RXN)
   enzyme: isocitrate dehydrogenase, encoded by Cz11g08120, Cz12g16170, Cz12g16160, Cz11g28180
   follows step 5
8. 2-oxoglutarate + L-glutamine + 2 reduced ferredoxin [iron-sulfur] cluster + 2 H+ => 2 L-glutamate + 2 oxidized ferredoxin [iron-sulfur] cluster (EC 1.4.7.1; GLUTAMATE-SYNTHASE-FERREDOXIN-RXN)
   enzyme: glutamate dehydrogenase (ferredoxin), encoded by Cz10g25220
   follows step 6
9. ammonium + L-glutamate + ATP => H+ + L-glutamine + ADP + phosphate (EC 6.3.1.2; GLUTAMINESYN-RXN)
   enzyme: glutamine synthetase, encoded by Cz14g20030, Cz01g04100, Cz12g28130, Cz11g09250

Genes (15): Cz01g40120, UNPLg00263, Cz01g21210, Cz02g12210, Cz02g27080, Cz13g00140, Cz11g08120, Cz12g16170, Cz12g16160, Cz11g28180, Cz10g25220, Cz14g20030, Cz01g04100, Cz12g28130, Cz11g09250
